Organism: Selaginella moellendorffii
Source: MapMan bin assignment (PLAZA 5.0)

Genes assigned to this bin (1):
- SMO228G0169

MapMan bin: Solute transport > carrier-mediated transport > CDF superfamily > CDF family > metal cation transporter
Identifier: 24.2.9.2.4
Parent bin: Solute transport > carrier-mediated transport > CDF superfamily > CDF family
